Organism: Blautia wexlerae. Proteins placed by automatic annotation (unreviewed entries).

Sub-pathway: D-glyceraldehyde 3-phosphate and glycerone phosphate from D-tagatose 6-phosphate
Step 1 of 2: tagatose-6-phosphate kinase (EC 2.7.1.144). Genes: lacC (BWLFYP14_02200, A0A564WUK6)
  D-tagatofuranose 6-phosphate + ATP = D-tagatofuranose 1,6-bisphosphate + ADP + H(+) [RHEA:12420]

Pathway: D-tagatose 6-phosphate degradation (carbohydrate metabolism) in Blautia wexlerae.
